One subsystem of Gut microbiome atlas model msp_0740, a genome-scale metabolic model of unclassified Lachnospiraceae (metagenomic species pangenome msp_0740): 5 reactions.
The model file names no subsystems; reactions are grouped by the subsystem or pathway that their identifiers have in BiGG, VMH, KEGG or MetaCyc, so a group may be only a fragment of its pathway.

1. Nitrile aminohydrolase, EC 3.5.5.1, 3.5.5.2, 3.5.5.5, 3.5.5.7
   2 H2O + R-CN <-> NH3 + Carboxylic acid  (cytosol)

2. ATP:carbamate phosphotransferase, EC 2.7.2.2
   ADP + Carbamoylphosphate -> ATP + H+ + Carbamate  (cytosol)

3. ammonium-hydroxide:NADP+ oxidoreductase, EC 1.7.1.4
   H2O + 3 NAD + NH4OH -> 3 NADH + 3 H+ + Nitrite  (cytosol)

4. Ferrocytochrome-c:oxygen oxidoreductase, EC 1.7.2.1
   2 H+ + Nitrite + Cytochrome c2+ -> H2O + Cytochrome c3+ + NO  (cytosol)

5. Ammonia:ferredoxin oxidoreductase, EC 1.7.7.1
   8 H+ + Nitrite + 6 Reducedferredoxin -> 2 H2O + NH3 + 6 Oxidizedferredoxin  (cytosol)

Subsystem: Nitrogen metabolism